Proteasomal Pup-dependent pathway in Geodermatophilus tzadiensis

Class: Protein degradation. Proteins placed by automatic annotation (unreviewed entries).

Other members. Genes: pup (LY71_11361, A0A2T0TPC4), pafA (LY71_11357, A0A2T0TPH9), prcA (LY71_11358, A0A2T0TPI6), prcB (LY71_11359, A0A2T0TPU0)
